L-proline biosynthesis in Porphyromonas gulae

Class: Amino-acid biosynthesis. Proteins placed by automatic annotation (unreviewed entries).

Other members. Genes: rocD (HR15_10415, A0A099WUL9)
